# Two-component system - Wohlfahrtiimonas chitiniclastica
KEGG pathway wcn02020
Organism: Wohlfahrtiimonas chitiniclastica (Prokaryotes > Bacteria > other Gammaproteobacteria > Wohlfahrtiimonas)
Projected from a reference pathway through KEGG orthologs, so not all of it need apply to this organism.
Class: Environmental Information Processing > Signal transduction

[Interactions and regulation (reference wiring, genes placed by orthology)]
  Orthophosphate is linked to phoR (relation type not given).
  phoR activates phoB by phosphorylation.
  PE074_00950 [rstB] activates PE074_00945 [rstA] by phosphorylation.
  PE074_04830 [cpxA]/PE074_07440 [cpxA] activates PE074_04835 [cpxR]/PE074_07435 [cpxR] by phosphorylation.
  PE074_04835 [cpxR]/PE074_07435 [cpxR] induces expression of PE074_00105 [degP].
  PE074_09455 [pilS] activates the complex of PE074_09450 [pilR] + rpoN by phosphorylation.
  The complex of PE074_09450 [pilR] + rpoN induces expression of PE074_00535 [pilA].
  The complex of PE074_02925 [pilJ] + PE074_02930 [pilI] activates PE074_02935 [pilG]/PE074_05565 [pilG] and PE074_02550 [pilH] by phosphorylation.
  Tetrathionate is linked to PE074_09405 [ttrS] (relation type not given).
  PE074_09405 [ttrS] activates PE074_09400 [ttrR] by phosphorylation.
  PE074_09400 [ttrR] induces expression of PE074_09420 [ttrA], ttrB and nrfD.

[Genes]
  phoR (PE074_03075): phosphate regulon sensor histidine kinase PhoR [K07636; EC 2.7.13.3]
  phoB (PE074_03070): phosphate regulon transcriptional regulator PhoB [K07657]
  pstS (PE074_03080): phosphate ABC transporter substrate-binding protein PstS [K02040]
  PE074_04830: ATP-binding protein [K07640; EC 2.7.13.3]
  PE074_07440: ATP-binding protein [K07640; EC 2.7.13.3]
  PE074_04835: response regulator transcription factor [K07662]
  PE074_07435: response regulator [K07662]
  PE074_00950: ATP-binding protein [K07639; EC 2.7.13.3]
  PE074_00945: winged helix-turn-helix domain-containing protein [K07661]
  PE074_00105: DegQ family serine endoprotease [K04771; EC 3.4.21.107]
  dnaA (PE074_00005): chromosomal replication initiator protein DnaA [K02313]
  PE074_06150: M15 family metallopeptidase [K08641; EC 3.4.13.22]
  ddpX (PE074_09315): D-alanyl-D-alanine dipeptidase [K08641; EC 3.4.13.22]
  fdnG (PE074_07705): formate dehydrogenase-N subunit alpha [K08348; EC 1.17.5.3]
  glnA (PE074_04520): type I glutamate--ammonia ligase [K01915; EC 6.3.1.2]
  PE074_09455: HAMP domain-containing sensor histidine kinase [K02668; EC 2.7.13.3]
  PE074_09450: sigma-54 dependent transcriptional regulator [K02667]
  rpoN (PE074_04840): RNA polymerase factor sigma-54 [K03092]
  PE074_00535: pilin [K02650]
  PE074_02925: methyl-accepting chemotaxis protein [K02660]
  PE074_02930: chemotaxis protein CheW [K02659]
  PE074_02935: response regulator [K02657]
  PE074_05565: response regulator [K02657]
  PE074_02550: response regulator [K02658]
  PE074_05890: TRAP transporter substrate-binding protein [K11688]
  PE074_05885: TRAP transporter small permease [K11689]
  dctM (PE074_05880): C4-dicarboxylate TRAP transporter large permease protein DctM [K11690]
  PE074_09405: PhnD/SsuA/transferrin family substrate-binding protein [K13040; EC 2.7.13.3]
  PE074_09400: response regulator [K13041]
  PE074_09420: molybdopterin-dependent oxidoreductase [K08357]
  ttrB (PE074_09410): tetrathionate reductase subunit TtrB [K08358]
  nrfD (PE074_09415): polysulfide reductase NrfD [K08359]
  petA (PE074_07375): ubiquinol-cytochrome c reductase iron-sulfur subunit [K00411; EC 7.1.1.8]
  PE074_07370: cytochrome bc complex cytochrome b subunit [K00412]
  PE074_07365: cytochrome c1 [K00413]
  PE074_02515: cytochrome C-551 [K08738]
  ccoN (PE074_04435): cytochrome-c oxidase, cbb3-type subunit I [K00404; EC 7.1.1.9]
  ccoO (PE074_04440): cytochrome-c oxidase, cbb3-type subunit II [K00405]
  ccoP (PE074_04450): cytochrome-c oxidase, cbb3-type subunit III [K00406]
  PE074_08060: cytochrome ubiquinol oxidase subunit I [K00425; EC 7.1.1.7]
  PE074_08065: cytochrome d ubiquinol oxidase subunit II [K00426; EC 7.1.1.7]
  PE074_05300: low molecular weight phosphotyrosine protein phosphatase [K25307; EC 3.1.3.48]
